Organism: Ignicoccus islandicus DSM 13165. Proteins placed by automatic annotation (unreviewed entries).

Member. Genes: EYM_04470 (A0A0U2VCG9)
  C-terminal L-cysteinyl-[HypE protein] + carbamoyl phosphate + ATP + H2O = C-terminal S-carboxamide-L-cysteinyl-[HypE protein] + AMP + phosphate + diphosphate + H(+) [RHEA:55636]

Pathway: [NiFe] hydrogenase maturation (protein modification) in Ignicoccus islandicus DSM 13165.
